Organism: Cajanus cajan
Source: PlantRegMap
Method: promoter scan with the factor's binding motif, no further support

Genes with the motif in their promoter (1078):
C.cajan_00131 C.cajan_02827 C.cajan_17751 C.cajan_00542 C.cajan_32938 C.cajan_08288 C.cajan_10234 C.cajan_26324 C.cajan_13263 C.cajan_15953 C.cajan_22978 C.cajan_34385 C.cajan_39689 C.cajan_07745 C.cajan_09513 C.cajan_21491 C.cajan_02246 C.cajan_18267 C.cajan_13407 C.cajan_29433 C.cajan_35964 C.cajan_11698 C.cajan_11487 C.cajan_39936 C.cajan_42742
C.cajan_37501 C.cajan_00552 C.cajan_23127 C.cajan_10508 C.cajan_00052 C.cajan_42310 C.cajan_39865 C.cajan_45152 C.cajan_33202 C.cajan_48051 C.cajan_40145 C.cajan_05965 C.cajan_19773 C.cajan_21366 C.cajan_34481 C.cajan_47932 C.cajan_13480 C.cajan_44225 C.cajan_46799 C.cajan_14406 C.cajan_02010 C.cajan_22046 C.cajan_47083 C.cajan_17160 C.cajan_10691
C.cajan_40148 C.cajan_43801 C.cajan_37205 C.cajan_37364 C.cajan_42087 C.cajan_17839 C.cajan_10273 C.cajan_06224 C.cajan_14221 C.cajan_22129 C.cajan_22471 C.cajan_44190 C.cajan_08664 C.cajan_06937 C.cajan_23507 C.cajan_14452 C.cajan_06806 C.cajan_05748 C.cajan_02551 C.cajan_22688 C.cajan_15330 C.cajan_36599 C.cajan_16303 C.cajan_02762 C.cajan_37502
C.cajan_26250 C.cajan_03368 C.cajan_14245 C.cajan_04189 C.cajan_17472 C.cajan_02741 C.cajan_35901 C.cajan_21360 C.cajan_26555 C.cajan_06764 C.cajan_26316 C.cajan_00452 C.cajan_38830 C.cajan_02800 C.cajan_09487 C.cajan_20326 C.cajan_01465 C.cajan_09322 C.cajan_26397 C.cajan_26259 C.cajan_34584 C.cajan_33705 C.cajan_12889 C.cajan_19751 C.cajan_34935
C.cajan_21848 C.cajan_36065 C.cajan_17964 C.cajan_42713 C.cajan_17907 C.cajan_05592 C.cajan_27960 C.cajan_09212 C.cajan_16448 C.cajan_08313 C.cajan_07482 C.cajan_48290 C.cajan_05026 C.cajan_11513 C.cajan_39394 C.cajan_20572 C.cajan_25241 C.cajan_38848 C.cajan_40883 C.cajan_42383 C.cajan_22382 C.cajan_25447 C.cajan_28008 C.cajan_19750 C.cajan_32380
C.cajan_39469 C.cajan_33424 C.cajan_07293 C.cajan_12335 C.cajan_39969 C.cajan_20512 C.cajan_09870 C.cajan_33757 C.cajan_14116 C.cajan_23761 C.cajan_06942 C.cajan_02635 C.cajan_01217 C.cajan_18092 C.cajan_26757 C.cajan_46690 C.cajan_40630 C.cajan_30286 C.cajan_34359 C.cajan_42109 C.cajan_13624 C.cajan_40108 C.cajan_33595 C.cajan_35816 C.cajan_03004
C.cajan_06576 C.cajan_26207 C.cajan_40147 C.cajan_07137 C.cajan_40140 C.cajan_19276 C.cajan_29628 C.cajan_35409 C.cajan_25063 C.cajan_36600 C.cajan_18331 C.cajan_39358 C.cajan_29309 C.cajan_13685 C.cajan_21002 C.cajan_08252 C.cajan_46135 C.cajan_17698 C.cajan_36968 C.cajan_13083 C.cajan_15397 C.cajan_09801 C.cajan_08972 C.cajan_29446 C.cajan_18530
C.cajan_03843 C.cajan_28594 C.cajan_33880 C.cajan_32117 C.cajan_40882 C.cajan_09336 C.cajan_43349 C.cajan_41374 C.cajan_37281 C.cajan_22116 C.cajan_47429 C.cajan_38714 C.cajan_27438 C.cajan_04718 C.cajan_31011 C.cajan_35969 C.cajan_35782 C.cajan_04560 C.cajan_05603 C.cajan_27499 C.cajan_26889 C.cajan_00853 C.cajan_33867 C.cajan_09593 C.cajan_36435
C.cajan_06145 C.cajan_22124 C.cajan_37542 C.cajan_16636 C.cajan_21508 C.cajan_00468 C.cajan_20874 C.cajan_08383 C.cajan_34435 C.cajan_36698 C.cajan_25503 C.cajan_37164 C.cajan_19714 C.cajan_18759 C.cajan_31891 C.cajan_02736 C.cajan_05223 C.cajan_23733 C.cajan_23503 C.cajan_10251 C.cajan_10125 C.cajan_36955 C.cajan_22627 C.cajan_13354 C.cajan_15671
C.cajan_08620 C.cajan_07468 C.cajan_41806 C.cajan_12213 C.cajan_16642 C.cajan_10191 C.cajan_11850 C.cajan_18164 C.cajan_14574 C.cajan_29887 C.cajan_26075 C.cajan_00374 C.cajan_18905 C.cajan_46136 C.cajan_42317 C.cajan_30052 C.cajan_08476 C.cajan_29486 C.cajan_07496 C.cajan_47997 C.cajan_06117 C.cajan_03534 C.cajan_34662 C.cajan_36020 C.cajan_16753
C.cajan_29040 C.cajan_05449 C.cajan_11492 C.cajan_25639 C.cajan_40452 C.cajan_46764 C.cajan_30273 C.cajan_33240 C.cajan_31618 C.cajan_22238 C.cajan_33743 C.cajan_36731 C.cajan_02781 C.cajan_29392 C.cajan_26127 C.cajan_03921 C.cajan_32835 C.cajan_17994 C.cajan_05818 C.cajan_16449 C.cajan_11425 C.cajan_17439 C.cajan_10892 C.cajan_06474 C.cajan_33565
C.cajan_38265 C.cajan_06650 C.cajan_19282 C.cajan_35325 C.cajan_41969 C.cajan_22441 C.cajan_29743 C.cajan_37950 C.cajan_08589 C.cajan_10947 C.cajan_38456 C.cajan_27998 C.cajan_45358 C.cajan_14490 C.cajan_24611 C.cajan_44416 C.cajan_38837 C.cajan_01981 C.cajan_32170 C.cajan_20645 C.cajan_40737 C.cajan_24075 C.cajan_11011 C.cajan_24876 C.cajan_35209
C.cajan_11040 C.cajan_02993 C.cajan_21119 C.cajan_23210 C.cajan_08433 C.cajan_07188 C.cajan_44959 C.cajan_40540 C.cajan_25081 C.cajan_31905 C.cajan_26113 C.cajan_37859 C.cajan_37982 C.cajan_24613 C.cajan_25203 C.cajan_12190 C.cajan_22847 C.cajan_20946 C.cajan_00303 C.cajan_02709 C.cajan_02444 C.cajan_12751 C.cajan_28082 C.cajan_48053 C.cajan_46956
C.cajan_27495 C.cajan_39658 C.cajan_26353 C.cajan_27474 C.cajan_36403 C.cajan_26238 C.cajan_42540 C.cajan_43086 C.cajan_44049 C.cajan_17736 C.cajan_13481 C.cajan_00566 C.cajan_10332 C.cajan_00182 C.cajan_30457 C.cajan_06113 C.cajan_13466 C.cajan_46378 C.cajan_40300 C.cajan_38181 C.cajan_35353 C.cajan_34857 C.cajan_26572 C.cajan_35202 C.cajan_40626
C.cajan_41073 C.cajan_38678 C.cajan_04847 C.cajan_34214 C.cajan_34950 C.cajan_20480 C.cajan_32316 C.cajan_21312 C.cajan_32622 C.cajan_12585 C.cajan_01516 C.cajan_44756 C.cajan_13476 C.cajan_26978 C.cajan_14737 C.cajan_47477 C.cajan_26483 C.cajan_43429 C.cajan_31550 C.cajan_06958 C.cajan_42859 C.cajan_47647 C.cajan_01097 C.cajan_34117 C.cajan_18453
C.cajan_21306 C.cajan_46780 C.cajan_45226 C.cajan_03954 C.cajan_16930 C.cajan_32977 C.cajan_23498 C.cajan_35546 C.cajan_38205 C.cajan_13970 C.cajan_01282 C.cajan_20106 C.cajan_47621 C.cajan_33589 C.cajan_31370 C.cajan_28585 C.cajan_22346 C.cajan_36706 C.cajan_13841 C.cajan_38958 C.cajan_15903 C.cajan_43453 C.cajan_26667 C.cajan_02456 C.cajan_03858
C.cajan_39951 C.cajan_16255 C.cajan_02931 C.cajan_12491 C.cajan_46924 C.cajan_45396 C.cajan_06629 C.cajan_31360 C.cajan_36647 C.cajan_35146 C.cajan_00249 C.cajan_39605 C.cajan_32855 C.cajan_07289 C.cajan_36440 C.cajan_18151 C.cajan_31455 C.cajan_21051 C.cajan_34135 C.cajan_18823 C.cajan_31792 C.cajan_00728 C.cajan_32638 C.cajan_04885 C.cajan_40595
C.cajan_17147 C.cajan_42774 C.cajan_26228 C.cajan_38959 C.cajan_17197 C.cajan_03069 C.cajan_36370 C.cajan_15801 C.cajan_20453 C.cajan_40525 C.cajan_21266 C.cajan_27688 C.cajan_37172 C.cajan_19919 C.cajan_27849 C.cajan_02620 C.cajan_15760 C.cajan_01574 C.cajan_11699 C.cajan_03320 C.cajan_37180 C.cajan_47230 C.cajan_16759 C.cajan_43827 C.cajan_37109
C.cajan_33356 C.cajan_16397 C.cajan_09348 C.cajan_46370 C.cajan_03483 C.cajan_10159 C.cajan_07164 C.cajan_22130 C.cajan_44350 C.cajan_10515 C.cajan_10927 C.cajan_15680 C.cajan_03763 C.cajan_36820 C.cajan_00155 C.cajan_12661 C.cajan_14683 C.cajan_01022 C.cajan_02258 C.cajan_46030 C.cajan_34243 C.cajan_37661 C.cajan_11179 C.cajan_03926 C.cajan_37152
C.cajan_40250 C.cajan_09388 C.cajan_27035 C.cajan_06468 C.cajan_02501 C.cajan_05227 C.cajan_30032 C.cajan_14486 C.cajan_37159 C.cajan_44747 C.cajan_37195 C.cajan_03582 C.cajan_16067 C.cajan_36211 C.cajan_17242 C.cajan_38778 C.cajan_10818 C.cajan_40005 C.cajan_43999 C.cajan_05058 C.cajan_10156 C.cajan_47355 C.cajan_43070 C.cajan_41039 C.cajan_31075
C.cajan_25176 C.cajan_31288 C.cajan_15429 C.cajan_38869 C.cajan_44478 C.cajan_25143 C.cajan_10208 C.cajan_07407 C.cajan_05315 C.cajan_46367 C.cajan_16284 C.cajan_47305 C.cajan_41139 C.cajan_07088 C.cajan_22154 C.cajan_16742 C.cajan_06710 C.cajan_39880 C.cajan_09057 C.cajan_46431 C.cajan_17974 C.cajan_19638 C.cajan_23520 C.cajan_17833 C.cajan_27650
C.cajan_17190 C.cajan_22308 C.cajan_41267 C.cajan_20375 C.cajan_42770 C.cajan_46447 C.cajan_15935 C.cajan_38888 C.cajan_13024 C.cajan_20472 C.cajan_05972 C.cajan_21434 C.cajan_04692 C.cajan_30699 C.cajan_44460 C.cajan_19522 C.cajan_27415 C.cajan_36644 C.cajan_02123 C.cajan_14344 C.cajan_34006 C.cajan_26303 C.cajan_03874 C.cajan_20180 C.cajan_14117
C.cajan_01996 C.cajan_20368 C.cajan_29519 C.cajan_43245 C.cajan_25901 C.cajan_48162 C.cajan_28837 C.cajan_15638 C.cajan_13160 C.cajan_05787 C.cajan_24965 C.cajan_03732 C.cajan_11923 C.cajan_18580 C.cajan_12959 C.cajan_34529 C.cajan_25493 C.cajan_31682 C.cajan_05039 C.cajan_13218 C.cajan_00555 C.cajan_38953 C.cajan_08048 C.cajan_22716 C.cajan_42877
C.cajan_29646 C.cajan_14845 C.cajan_48577 C.cajan_11068 C.cajan_14310 C.cajan_30159 C.cajan_21811 C.cajan_41340 C.cajan_07873 C.cajan_46960 C.cajan_08408 C.cajan_18264 C.cajan_41038 C.cajan_00181 C.cajan_03008 C.cajan_30562 C.cajan_00505 C.cajan_13458 C.cajan_08112 C.cajan_03826 C.cajan_16020 C.cajan_44833 C.cajan_08749 C.cajan_20548 C.cajan_38507
C.cajan_23071 C.cajan_03780 C.cajan_45359 C.cajan_15982 C.cajan_22267 C.cajan_06652 C.cajan_11874 C.cajan_15020 C.cajan_05240 C.cajan_28009 C.cajan_25525 C.cajan_35416 C.cajan_28662 C.cajan_19721 C.cajan_40059 C.cajan_42418 C.cajan_08989 C.cajan_20448 C.cajan_07590 C.cajan_14594 C.cajan_24987 C.cajan_04220 C.cajan_39657 C.cajan_34674 C.cajan_07083
C.cajan_36313 C.cajan_23647 C.cajan_38544 C.cajan_18227 C.cajan_43983 C.cajan_44006 C.cajan_17549 C.cajan_45227 C.cajan_43183 C.cajan_05226 C.cajan_00543 C.cajan_13606 C.cajan_19877 C.cajan_06356 C.cajan_31613 C.cajan_19786 C.cajan_00382 C.cajan_39733 C.cajan_19634 C.cajan_14573 C.cajan_14757 C.cajan_32620 C.cajan_18796 C.cajan_42911 C.cajan_17183
C.cajan_00838 C.cajan_20833 C.cajan_06025 C.cajan_05775 C.cajan_00350 C.cajan_20727 C.cajan_46948 C.cajan_14421 C.cajan_27266 C.cajan_17687 C.cajan_37863 C.cajan_18275 C.cajan_18844 C.cajan_08767 C.cajan_28740 C.cajan_28125 C.cajan_45440 C.cajan_06023 C.cajan_31798 C.cajan_21746 C.cajan_38174 C.cajan_01683 C.cajan_15494 C.cajan_46836 C.cajan_46119
C.cajan_22298 C.cajan_35275 C.cajan_42408 C.cajan_42809 C.cajan_05773 C.cajan_17686 C.cajan_48067 C.cajan_07162 C.cajan_15881 C.cajan_36480 C.cajan_42701 C.cajan_21922 C.cajan_24928 C.cajan_39772 C.cajan_25674 C.cajan_26881 C.cajan_28391 C.cajan_41233 C.cajan_38471 C.cajan_05524 C.cajan_00533 C.cajan_30872 C.cajan_10118 C.cajan_34565 C.cajan_19893
C.cajan_00509 C.cajan_09455 C.cajan_32381 C.cajan_16641 C.cajan_10905 C.cajan_27698 C.cajan_46876 C.cajan_07891 C.cajan_10100 C.cajan_02552 C.cajan_17651 C.cajan_39552 C.cajan_25637 C.cajan_29715 C.cajan_03961 C.cajan_02036 C.cajan_37846 C.cajan_37847 C.cajan_25347 C.cajan_24244 C.cajan_35388 C.cajan_40217 C.cajan_29750 C.cajan_43389 C.cajan_12486
C.cajan_35524 C.cajan_17941 C.cajan_23762 C.cajan_09813 C.cajan_27079 C.cajan_08300 C.cajan_37290 C.cajan_32044 C.cajan_35137 C.cajan_18892 C.cajan_18939 C.cajan_33255 C.cajan_23132 C.cajan_21834 C.cajan_39057 C.cajan_09090 C.cajan_12764 C.cajan_15417 C.cajan_38269 C.cajan_43074 C.cajan_30596 C.cajan_04622 C.cajan_16995 C.cajan_28511 C.cajan_40117
C.cajan_14956 C.cajan_24593 C.cajan_10802 C.cajan_33621 C.cajan_05721 C.cajan_12426 C.cajan_28302 C.cajan_27472 C.cajan_28640 C.cajan_03791 C.cajan_31607 C.cajan_14229 C.cajan_45061 C.cajan_03273 C.cajan_22563 C.cajan_48657 C.cajan_15574 C.cajan_47858 C.cajan_13929 C.cajan_04402 C.cajan_16475 C.cajan_26227 C.cajan_24003 C.cajan_24011 C.cajan_42444
C.cajan_19884 C.cajan_32060 C.cajan_25319 C.cajan_36458 C.cajan_21160 C.cajan_38749 C.cajan_18191 C.cajan_06377 C.cajan_02496 C.cajan_12941 C.cajan_21918 C.cajan_32626 C.cajan_19543 C.cajan_02409 C.cajan_05053 C.cajan_28528 C.cajan_01742 C.cajan_01114 C.cajan_16763 C.cajan_15056 C.cajan_13463 C.cajan_20789 C.cajan_26853 C.cajan_38147 C.cajan_13465
C.cajan_12556 C.cajan_09171 C.cajan_07737 C.cajan_43108 C.cajan_30721 C.cajan_08292 C.cajan_31969 C.cajan_08493 C.cajan_31679 C.cajan_26258 C.cajan_13190 C.cajan_10124 C.cajan_27281 C.cajan_14218 C.cajan_39212 C.cajan_20907 C.cajan_26325 C.cajan_11986 C.cajan_12950 C.cajan_02510 C.cajan_41217 C.cajan_29106 C.cajan_21698 C.cajan_18037 C.cajan_10393
C.cajan_34920 C.cajan_34340 C.cajan_35496 C.cajan_20624 C.cajan_04893 C.cajan_48530 C.cajan_18763 C.cajan_35110 C.cajan_40405 C.cajan_38600 C.cajan_16855 C.cajan_45144 C.cajan_07248 C.cajan_04357 C.cajan_04769 C.cajan_12612 C.cajan_40012 C.cajan_45463 C.cajan_40794 C.cajan_19415 C.cajan_29067 C.cajan_40509 C.cajan_00343 C.cajan_34818 C.cajan_33140
C.cajan_22003 C.cajan_05709 C.cajan_20190 C.cajan_42197 C.cajan_01983 C.cajan_15619 C.cajan_27997 C.cajan_07741 C.cajan_18678 C.cajan_34635 C.cajan_43201 C.cajan_23190 C.cajan_02553 C.cajan_39392 C.cajan_37864 C.cajan_32195 C.cajan_39585 C.cajan_19174 C.cajan_24544 C.cajan_09042 C.cajan_12336 C.cajan_26764 C.cajan_28117 C.cajan_25290 C.cajan_09956
C.cajan_18673 C.cajan_33489 C.cajan_42761 C.cajan_25343 C.cajan_10605 C.cajan_05310 C.cajan_33971 C.cajan_00709 C.cajan_28484 C.cajan_11921 C.cajan_25044 C.cajan_08668 C.cajan_41232 C.cajan_11629 C.cajan_06081 C.cajan_30485 C.cajan_05281 C.cajan_23028 C.cajan_09177 C.cajan_30509 C.cajan_08539 C.cajan_35203 C.cajan_32253 C.cajan_18558 C.cajan_23421
C.cajan_16297 C.cajan_03500 C.cajan_25534 C.cajan_15250 C.cajan_00025 C.cajan_24939 C.cajan_06861 C.cajan_43950 C.cajan_42741 C.cajan_26354 C.cajan_31786 C.cajan_19520 C.cajan_25145 C.cajan_37335 C.cajan_18464 C.cajan_07601 C.cajan_03400 C.cajan_17067 C.cajan_28765 C.cajan_05700 C.cajan_47021 C.cajan_24679 C.cajan_04129 C.cajan_46636 C.cajan_42284
C.cajan_23795 C.cajan_22386 C.cajan_37981 C.cajan_05683 C.cajan_44489 C.cajan_07049 C.cajan_35532 C.cajan_14152 C.cajan_20471 C.cajan_38609 C.cajan_34484 C.cajan_23526 C.cajan_00022 C.cajan_29602 C.cajan_40607 C.cajan_36978 C.cajan_06472 C.cajan_19304 C.cajan_42557 C.cajan_44601 C.cajan_23155 C.cajan_37782 C.cajan_41908 C.cajan_07311 C.cajan_09188
C.cajan_09901 C.cajan_44101 C.cajan_21354 C.cajan_47934 C.cajan_01741 C.cajan_20945 C.cajan_24412 C.cajan_17310 C.cajan_00347 C.cajan_22905 C.cajan_28194 C.cajan_46257 C.cajan_02881 C.cajan_30557 C.cajan_43075 C.cajan_22265 C.cajan_09925 C.cajan_01522 C.cajan_11571 C.cajan_13180 C.cajan_10615 C.cajan_05977 C.cajan_29046 C.cajan_19455 C.cajan_31970
C.cajan_28428 C.cajan_21267 C.cajan_17211 C.cajan_24297 C.cajan_29155 C.cajan_02443 C.cajan_27248 C.cajan_33086 C.cajan_39990 C.cajan_03639 C.cajan_12357 C.cajan_29959 C.cajan_36690 C.cajan_33022 C.cajan_42425 C.cajan_05648 C.cajan_07158 C.cajan_21088 C.cajan_20191 C.cajan_44440 C.cajan_02167 C.cajan_34861 C.cajan_11568 C.cajan_26593 C.cajan_02142
C.cajan_31696 C.cajan_13261 C.cajan_09729 C.cajan_33352 C.cajan_23358 C.cajan_30467 C.cajan_35885 C.cajan_32214 C.cajan_32508 C.cajan_29449 C.cajan_35771 C.cajan_41592 C.cajan_10002 C.cajan_36167 C.cajan_34766 C.cajan_04720 C.cajan_26687 C.cajan_23337 C.cajan_09565 C.cajan_19423 C.cajan_33512 C.cajan_10397 C.cajan_14711 C.cajan_20043 C.cajan_26837
C.cajan_16059 C.cajan_16074 C.cajan_38475 C.cajan_25559 C.cajan_36287 C.cajan_44473 C.cajan_40747 C.cajan_20438 C.cajan_31913 C.cajan_04228 C.cajan_27189 C.cajan_22657 C.cajan_31788 C.cajan_13065 C.cajan_40577 C.cajan_06002 C.cajan_07010 C.cajan_32575 C.cajan_07560 C.cajan_16462 C.cajan_00991 C.cajan_24367 C.cajan_17733 C.cajan_00368 C.cajan_36795
C.cajan_43822 C.cajan_31553 C.cajan_21675 C.cajan_21744 C.cajan_21356 C.cajan_40009 C.cajan_09347 C.cajan_34261 C.cajan_19780 C.cajan_21704 C.cajan_07151 C.cajan_08816 C.cajan_08994 C.cajan_00782 C.cajan_13866 C.cajan_05741 C.cajan_16107 C.cajan_28350 C.cajan_35485 C.cajan_27653 C.cajan_06838 C.cajan_45089 C.cajan_11443 C.cajan_09069 C.cajan_41326
C.cajan_42148 C.cajan_45183 C.cajan_37634

Regulon: C.cajan_37595 targets
